One subsystem of Chlorella Ohadii GEM (fayazsoleymani/c_ohadii_GEM), a genome-scale metabolic model of Chlorella ohadii: 3 reactions and 2 genes.

1. homoserine kinase, EC 2.7.1.39
   ATP + L-homoserine => H+ + ADP + O-phospho-L-homoserine  (chloroplast)
   Genes: KAI7840387.1

2. tRXN_DIVINYLCHLOROPHYLLIDE-A_en_mi
   3,8-divinyl chlorophyllide a [endoplasmicReticulum] => 3,8-divinyl chlorophyllide a [mitochondrion]

3. R12934
   ADP + dethiobiotin + phosphoric acid => ATP + 8-Amino-7-(carboxyamino)nonanoate  (mitochondrion)
   Genes: KAI7844856.1

Genes: KAI7840387.1, KAI7844856.1

Subsystem: L-homoserine biosynthesis